CTP biosynthesis via de novo pathway in Palleronia salina

Class: Pyrimidine metabolism. Proteins placed by automatic annotation (unreviewed entries).

Sub-pathway: UDP from UMP (UMPK route)
Step 1 of 1: UMP kinase (EC 2.7.4.22). Genes: pyrH (SAMN04488012_101398, A0A1M6B8U1)
  UMP + ATP = UDP + ADP [RHEA:24400]

Sub-pathway: CTP from UDP
Step 2 of 2: CTP synthase (glutamine hydrolyzing) (EC 6.3.4.2). Genes: pyrG (SAMN04488012_105175, A0A1M6H1K8)
  UTP + L-glutamine + ATP + H2O = CTP + L-glutamate + ADP + phosphate + 2 H(+) [RHEA:26426]
  UTP + NH4(+) + ATP = CTP + ADP + phosphate + 2 H(+) [RHEA:16597]
  L-glutamine + H2O = L-glutamate + NH4(+) [RHEA:15889]
